One subsystem of SRR22360834_bin.10 (ParkinsonLab/Chicken_microbiome), a genome-scale metabolic model of Candidatus Heritagella intestinalis: 7 reactions and 2 genes.

- 2-Oxoglutarate + L-Leucine ⇌ L-Glutamate + 4MOP in the cytosol. L-Leucine:2-oxoglutarate aminotransferase (EC 2.6.1.6, 2.6.1.42), encoded by k141_7424_2662_3840. KEGG R01090; MetaNetX MNXR96229.
- 2-Oxoglutarate + L-Valine ⇌ L-Glutamate + 3-Methyl-2-oxobutanoate in the cytosol. L-Valine:2-oxoglutarate aminotransferase (EC 2.6.1.6, 2.6.1.42), encoded by k141_7424_2662_3840. KEGG R01214; MetaNetX MNXR96230.
- 2-Oxoglutarate + L-Isoleucine ⇌ L-Glutamate + 3MOP in the cytosol. L-Isoleucine:2-oxoglutarate aminotransferase (EC 2.6.1.6, 2.6.1.42), encoded by k141_7424_2662_3840. KEGG R02199; MetaNetX MNXR96228.
- 2,3-Dihydroxy-isovalerate → H2O + 3-Methyl-2-oxobutanoate in the cytosol. 2,3-Dihydroxy-3-methylbutanoate hydro-lyase (EC 4.2.1.9), encoded by k141_42243_1245_2909. KEGG R01209; MetaNetX MNXR106867.
- 2,3-Dihydroxy-3-methylvalerate → H2O + 3MOP in the cytosol. (R)-2,3-Dihydroxy-3-methylpentanoate hydro-lyase (EC 4.2.1.9), encoded by k141_42243_1245_2909.
- 2,3-Dihydroxy-3-methylvalerate → H2O + (R)-2-Oxo-3-methylpentanoate in the cytosol. dihydroxy-acid dehydratase (2,3-dihydroxy-3-methylpentanoate) (EC 4.2.1.9), encoded by k141_42243_1245_2909.
- (2R)-2,3-dihydroxy-3-methylbutanoate → H2O + 3-Methyl-2-oxobutanoate in the cytosol. (R)-2,3-Dihydroxy-3-methylbutanoate hydro-lyase (EC 4.2.1.9), encoded by k141_42243_1245_2909.

Subsystem: L-isoleucine biosynthesis II